UDP-N-acetyl-alpha-D-glucosamine biosynthesis in Tepidanaerobacter acetatoxydans Re1

Class: Nucleotide-sugar biosynthesis. Proteins placed by automatic annotation (unreviewed entries).

Sub-pathway: UDP-N-acetyl-alpha-D-glucosamine from N-acetyl-alpha-D-glucosamine 1-phosphate
Step 1 of 1: UDP-N-acetylglucosamine diphosphorylase (EC 2.7.7.23); glucosamine-1-phosphate N-acetyltransferase (EC 2.3.1.157). Genes: glmU (TEPIRE1_0093, F4LS39)
  N-acetyl-alpha-D-glucosamine 1-phosphate + UTP + H(+) = UDP-N-acetyl-alpha-D-glucosamine + diphosphate [RHEA:13509]
  alpha-D-glucosamine 1-phosphate + acetyl-CoA = N-acetyl-alpha-D-glucosamine 1-phosphate + CoA + H(+) [RHEA:13725]
